Organism: Francisella tularensis subsp. novicida U112. Proteins placed by automatic annotation (unreviewed entries).

Member: galactokinase (EC 2.7.1.6). Genes: galK (FTN_0685, A0Q5R2)
  alpha-D-galactose + ATP = alpha-D-galactose 1-phosphate + ADP + H(+) [RHEA:13553]
Member: UDP-glucose--hexose-1-phosphate uridylyltransferase (EC 2.7.7.12). Genes: galT (FTN_0686, A0Q5R3)
  alpha-D-galactose 1-phosphate + UDP-alpha-D-glucose = alpha-D-glucose 1-phosphate + UDP-alpha-D-galactose [RHEA:13989]
Member: UDP-glucose 4-epimerase (EC 5.1.3.2). Genes: galE (FTN_1219, A0Q785)
  UDP-alpha-D-glucose = UDP-alpha-D-galactose [RHEA:22168]

Pathway: galactose metabolism (carbohydrate metabolism) in Francisella tularensis subsp. novicida U112.
